# Arginine and proline metabolism - Thiomicrorhabdus immobilis
KEGG pathway tib00330
Organism: Thiomicrorhabdus immobilis (Prokaryotes > Bacteria > other Gammaproteobacteria > Thiomicrorhabdus)
Genes are placed on KEGG's reference pathway by orthology. The organism may not use every step.
Class: Metabolism > Amino acid metabolism

Proline biosynthesis, glutamate => proline (module M00015, complete in this genome):
Step 1: L-Glutamate => L-Glutamyl 5-phosphate. ATP + L-Glutamate <=> ADP + L-Glutamyl 5-phosphate (R00239, EC 2.7.2.11). Catalysed by glutamate 5-kinase: proB (THMIRHAM_04030).
Step 2: L-Glutamyl 5-phosphate => L-Glutamate 5-semialdehyde. L-Glutamate 5-semialdehyde + Orthophosphate + NADP+ <=> L-Glutamyl 5-phosphate + NADPH + H+ (R03313, EC 1.2.1.41). Catalysed by glutamate-5-semialdehyde dehydrogenase: proA (THMIRHAM_18040).
Step 3: L-Glutamate 5-semialdehyde <=> (S)-1-Pyrroline-5-carboxylate. L-Glutamate 5-semialdehyde <=> (S)-1-Pyrroline-5-carboxylate + H2O (R03314). Non-enzymatic.
Step 4: (S)-1-Pyrroline-5-carboxylate <=> L-Proline. L-Proline + NADP+ <=> (S)-1-Pyrroline-5-carboxylate + NADPH + H+ (R01251, EC 1.5.1.2). Catalysed by pyrroline-5-carboxylate reductase: proC (THMIRHAM_19060).

Polyamine biosynthesis, arginine => agmatine => putrescine => spermidine (module M00133, partly present):
Step 1: L-Arginine => Agmatine. Reaction R00566. No gene is listed for this step.
Step 2: Agmatine => Putrescine. Reaction R01157. No gene is listed for this step.
Step 3: New starting compound: S-Adenosyl-L-methionine => S-Adenosylmethioninamine. S-Adenosyl-L-methionine + H+ <=> S-Adenosylmethioninamine + CO2 (R00178, EC 4.1.1.50). Catalysed by S-adenosylmethionine decarboxylase: speH (THMIRHAM_03270).
Step 4: S-Adenosylmethioninamine + Putrescine => Spermidine. S-Adenosylmethioninamine + Putrescine <=> 5'-Methylthioadenosine + Spermidine (R01920, EC 2.5.1.16). Catalysed by spermidine synthase: speE (THMIRHAM_03280).

Further reactions:
- (S)-1-Pyrroline-5-carboxylate <=> L-Proline. L-Proline + NAD+ <=> (S)-1-Pyrroline-5-carboxylate + NADH + H+ (R01248, EC 1.5.1.2). Catalysed by pyrroline-5-carboxylate reductase: proC.
- L-Ornithine => Putrescine. L-Ornithine <=> Putrescine + CO2 (R00670, EC 4.1.1.17). Catalysed by ornithine decarboxylase: THMIRHAM_03290.
- L-1-Pyrroline-3-hydroxy-5-carboxylate => Hydroxyproline. Hydroxyproline + NAD+ <=> L-1-Pyrroline-3-hydroxy-5-carboxylate + NADH + H+ (R03291, EC 1.5.1.2). Catalysed by pyrroline-5-carboxylate reductase: proC.
- L-1-Pyrroline-3-hydroxy-5-carboxylate => Hydroxyproline. Hydroxyproline + NADP+ <=> L-1-Pyrroline-3-hydroxy-5-carboxylate + NADPH + H+ (R03293, EC 1.5.1.2). Catalysed by pyrroline-5-carboxylate reductase: proC.
- L-erythro-4-Hydroxyglutamate => (4R)-4-Hydroxy-2-oxoglutarate. L-erythro-4-Hydroxyglutamate + 2-Oxoglutarate <=> (4R)-4-Hydroxy-2-oxoglutarate + L-Glutamate (R05052, EC 2.6.1.1). Catalysed by aspartate aminotransferase: aatA (THMIRHAM_04930).
- L-erythro-4-Hydroxyglutamate => (4R)-4-Hydroxy-2-oxoglutarate. D-Aspartate + (4R)-4-Hydroxy-2-oxoglutarate <=> Oxaloacetate + L-erythro-4-Hydroxyglutamate (R05053, EC 2.6.1.21). Catalysed by D-alanine transaminase: THMIRHAM_06550.
- Peptide => L-Proline. Peptide + H2O <=> L-Proline + Peptide (R00135, EC 3.4.11.5). Catalysed by proline iminopeptidase: THMIRHAM_02110.

Modules complete in this genome:
- Proline biosynthesis, glutamate => proline (M00015)
